A KEGG organism pathway
Organism: Halothermothrix orenii (Prokaryotes > Bacteria > Clostridia > Halothermothrix)
Derived from the reference map by orthology, which does not show that the pathway is active here.

[Reaction sequence 1]
Step 1: L-Glutamate => N-Acetyl-L-glutamate. Acetyl-CoA + L-Glutamate <=> CoA + N-Acetyl-L-glutamate (R00259, EC 2.3.1.1). Catalysed by glutamate N-acetyltransferase / amino-acid N-acetyltransferase: Hore_02830.
Step 2: N-Acetyl-L-glutamate => N-Acetyl-L-glutamate 5-phosphate. ATP + N-Acetyl-L-glutamate <=> ADP + N-Acetyl-L-glutamate 5-phosphate (R02649, EC 2.7.2.8). Catalysed by acetylglutamate kinase: Hore_02840.
Step 3: N-Acetyl-L-glutamate 5-phosphate => N-Acetyl-L-glutamate 5-semialdehyde. N-Acetyl-L-glutamate 5-semialdehyde + Orthophosphate + NADP+ <=> N-Acetyl-L-glutamate 5-phosphate + NADPH + H+ (R03443, EC 1.2.1.38). Catalysed by N-acetyl-gamma-glutamyl-phosphate reductase: Hore_02820.
Step 4: N-Acetyl-L-glutamate 5-semialdehyde => N-Acetylornithine. N-Acetylornithine + 2-Oxoglutarate <=> N-Acetyl-L-glutamate 5-semialdehyde + L-Glutamate (R02283, EC 2.6.1.11). Catalysed by acetylornithine/N-succinyldiaminopimelate aminotransferase: Hore_02850.
Step 5: N-Acetylornithine <=> L-Ornithine. N-Acetylornithine + L-Glutamate <=> L-Ornithine + N-Acetyl-L-glutamate (R02282, EC 2.3.1.35). Catalysed by glutamate N-acetyltransferase / amino-acid N-acetyltransferase: Hore_02830.

[Reaction sequence 2]
Step 1: Carbamoyl phosphate + L-Ornithine => L-Citrulline. Carbamoyl phosphate + L-Ornithine <=> Orthophosphate + L-Citrulline (R01398, EC 2.1.3.3). Catalysed by ornithine carbamoyltransferase: Hore_06660.
Step 2: L-Citrulline + L-Aspartate => N-(L-Arginino)succinate. ATP + L-Citrulline + L-Aspartate <=> AMP + Diphosphate + N-(L-Arginino)succinate (R01954, EC 6.3.4.5). Catalysed by argininosuccinate synthase: Hore_02900.
Step 3: N-(L-Arginino)succinate => L-Arginine + Fumarate. N-(L-Arginino)succinate <=> Fumarate + L-Arginine (R01086, EC 4.3.2.1). Catalysed by argininosuccinate lyase: Hore_02920.

[Reaction sequence 3 (genes listed for only part of it)]
Step 1: Ammonia => L-Glutamine. ATP + L-Glutamate + Ammonia <=> ADP + Orthophosphate + L-Glutamine (R00253, EC 6.3.1.2). Catalysed by glutamine synthetase: Hore_21290.
Step 2: L-Glutamine => Carbamoyl phosphate. 2 ATP + L-Glutamine + HCO3- + H2O <=> 2 ADP + Orthophosphate + L-Glutamate + Carbamoyl phosphate (R00575, EC 6.3.5.5). Catalysed by carbamoyl-phosphate synthase large subunit: Hore_02890; carbamoyl-phosphate synthase small subunit: Hore_02880.
Step 3: Carbamoyl phosphate => L-Citrulline. Reaction R01398 (Hore_06660), as in step 1 of reaction sequence 2.
Step 4: L-Citrulline => N-(L-Arginino)succinate. Reaction R01954 (Hore_02900), as in step 2 of reaction sequence 2.
Step 5: N-(L-Arginino)succinate => L-Arginine. Reaction R01086 (Hore_02920), as in step 3 of reaction sequence 2.
Step 6: L-Arginine => CO2 + Ammonia. Reaction R13308. No gene is listed for this step.

[Further reactions]
Ammonia <=> Carbamoyl phosphate. ATP + Ammonia + HCO3- <=> ADP + Carbamoyl phosphate + H2O (R00150, EC 2.7.2.2). Catalysed by carbamate kinase: Hore_06680.
L-Arginine <=> L-Citrulline. L-Arginine + H2O <=> L-Citrulline + Ammonia (R00552, EC 3.5.3.6). Catalysed by arginine deiminase: Hore_06650.
L-Glutamine => Ammonia. L-Glutamine + H2O <=> L-Glutamate + Ammonia (R00256, EC 3.5.1.2, 6.3.5.5). Catalysed by carbamoyl-phosphate synthase large subunit: Hore_02890; carbamoyl-phosphate synthase small subunit: Hore_02880; phosphoribosylformylglycinamidine synthase subunit PurQ / glutaminase: Hore_22140.

The pathway described above: Arginine biosynthesis - Halothermothrix orenii
KEGG pathway hor00220
Class: Metabolism > Amino acid metabolism

[Modules complete in this genome]
Ornithine biosynthesis, glutamate => ornithine (M00028)
Arginine biosynthesis, ornithine => arginine (M00844)
